# Cationic antimicrobial peptide (CAMP) resistance - Lysinibacillus louembei
KEGG pathway llb01503
Organism: Lysinibacillus louembei (Prokaryotes > Bacteria > Bacilli > Lysinibacillus)
Derived from the reference map by orthology, which does not show that the pathway is active here.
Class: Human Diseases > Drug resistance: antimicrobial

Cationic antimicrobial peptides (CAMPs) play an important role in host defense against microbial infection and are key components of the innate immune response. These are found among all classes of life ranging from prokaryotes to humans. In addition to the natural peptides, thousands of synthetic variants have been produced. CAMPs weaken the integrity of the bacterial inner and outer membranes and subsequently kill bacterial cells. On the other hand, bacteria have developed a number of mechanisms against CAMPs. These resistance mechanisms include decreased affinity to CAMPs by substitution of anionic cell surface constituents with cationic molecules; biosynthesis and crosslinking of cell envelope components; external trapping mechanisms that bind or neutralize the CAMPs by direct secretion of proteins, or the release of CAMPs binding molecules from the host cell surface; membrane efflux pumps; and production of peptidases.

Genes:
  R6U77_06040: N-acetylmuramoyl-L-alanine amidase [K01448; EC 3.5.1.28]
  R6U77_13220: SH3 domain-containing protein [K01448; EC 3.5.1.28]
  R6U77_13935: N-acetylmuramoyl-L-alanine amidase [K01448; EC 3.5.1.28]
  R6U77_00995: efflux RND transporter permease subunit [K18138]
